Glycerophospholipid metabolism in Alicyclobacillus vulcanalis

Class: Membrane lipid metabolism. Proteins placed by automatic annotation (unreviewed entries).

Member: glycerol-3-phosphate dehydrogenase [NAD(P)(+)] (EC 1.1.1.94); glycerol-3-phosphate dehydrogenase (NAD(+)) (EC 1.1.1.8). Genes: gpsA (SAMN05421799_10817, A0A1N7NCB3)
  sn-glycerol 3-phosphate + NAD(+) = dihydroxyacetone phosphate + NADH + H(+) [RHEA:11092]
  sn-glycerol 3-phosphate + NADP(+) = dihydroxyacetone phosphate + NADPH + H(+) [RHEA:11096]
